Carbohydrate-active enzymes of one genome, by CAZy family (locus or protein name [GenBank protein]).
Glycoside Hydrolases (GH) in 8 proteins; GlycosylTransferases (GT) in 16 proteins; Carbohydrate Esterases (CE) in 1 proteins; Carbohydrate-Binding Modules (CBM) in 1 proteins

GH3
  ASUIS_1175 [AXX89663.1]
GH17
  ASUIS_2019 [AXX90478.1]
GH17+GT2
  ASUIS_1037 [AXX89525.1]
GH23
  ASUIS_0865 [AXX89356.1]
  ASUIS_1316 (SlT) [AXX89801.1]
GH23+CBM50
  ASUIS_1576 [AXX90055.1]
GH102
  ASUIS_2435 [AXX90850.1]
GH108
  ASUIS_0888 [AXX89379.1]
GT2
  ASUIS_2068 [AXX90515.1]
  ASUIS_1983 [AXX90444.1]
GT4
  ASUIS_2081 [AXX90527.1]
  ASUIS_2079 [AXX90525.1]
  ASUIS_2061 (fragment) [AXX90509.1]
GT9
  ASUIS_2078 [AXX90524.1]
GT19
  ASUIS_2512 (LpxB) [AXX90926.1]
GT28
  ASUIS_2254 (MurG) [AXX90677.1]
GT30
  ASUIS_2191 (KdtA) [AXX90622.1]
GT51
  ASUIS_2247 (PbpA) [AXX90670.1]
GT119
  ASUIS_1142 (RodA) [AXX89630.1]
  ASUIS_2255 (FtsW) [AXX90678.1]
GT121
  ASUIS_2077 [AXX90523.1]
GTnc
  ASUIS_0382 [AXX88889.1]
  ASUIS_2452 (PseG) [AXX90867.1]
CE11
  ASUIS_2328 (LpxC) [AXX90746.1]

Name of this entry: Arcobacter suis CECT 7833.